Nitrogen metabolism in Desulfuromonas soudanensis WTL
Subsystem of EMBL GEMs Desulfuromonas soudanensis WTL, a genome-scale metabolic model of Desulfuromonas soudanensis WTL. It holds 6 reactions and 11 genes.
The model file names no subsystems; reactions are grouped by the subsystem or pathway that their identifiers have in BiGG, VMH, KEGG or MetaCyc, so a group may be only a fragment of its pathway.

reaction | equation | compartment | EC | gene rule | PMID
Agmatine deaminase | Agmatine + H2O => H+ + Ammonium + N-Carbamoylputrescine | cytosol | 3.5.3.12 | WP_053550996.1 | -
N-carbamoylputrescine amidohydrolase | 2 H+ + 2 H2O + N-Carbamoylputrescine => Bicarbonate + Ammonium + Putrescine | cytosol | - | WP_053550997.1 | -
Carbamate kinase | ATP + CO2 + Ammonium <=> ADP + Carbamoyl phosphate + 2 H+ | cytosol | 2.7.2.2 | WP_053550660.1 | -
Nitrous oxide reductase (nadh) | H+ + Nitrous oxide + NADH => H2O + NAD+ + Nitrogen | cytosol | 1.7.99.6 | WP_082351380.1 | -
Nitrogenase | 16 ATP + 16 H2O + 4 Ferredoxin (reduced form 4:2) + Nitrogen => 16 ADP + 6 H+ + H2 + 2 Ammonium + 16 Phosphate + 4 Ferredoxin (oxidized form 4:2) | cytosol | - | WP_053551297.1 and WP_053551329.1 and WP_053551330.1 and WP_053551331.1 and WP_053551332.1 and WP_053552384.1 and WP_053552385.1 | -
Nitrate reductase (Ubiquinol-8) | Ubiquinol-8 [cytosol] + Nitrate [periplasm] => Ubiquinone-8 [cytosol] + H2O [periplasm] + Nitrite [periplasm] | several | - | - | -